Galactose metabolism in Levilactobacillus parabrevis ATCC 53295

Class: Carbohydrate metabolism. Proteins placed by automatic annotation (unreviewed entries).

Member: galactokinase (EC 2.7.1.6). Genes: galK (FD07_GL000990, A0A0R1GYM4)
  alpha-D-galactose + ATP = alpha-D-galactose 1-phosphate + ADP + H(+) [RHEA:13553]
Member: UDP-glucose--hexose-1-phosphate uridylyltransferase (EC 2.7.7.12). Genes: galT (FD07_GL000988, A0A0R1GQQ6)
  alpha-D-galactose 1-phosphate + UDP-alpha-D-glucose = alpha-D-glucose 1-phosphate + UDP-alpha-D-galactose [RHEA:13989]
Member: UDP-glucose 4-epimerase (EC 5.1.3.2). Genes: FD07_GL000989 (A0A0R1GR56)
  UDP-alpha-D-glucose = UDP-alpha-D-galactose [RHEA:22168]
